Inositol phosphate metabolism - Luteimonas granuli
KEGG pathway lug00562
Organism: Luteimonas granuli (Prokaryotes > Bacteria > other Gammaproteobacteria > Luteimonas)
Genes are placed on KEGG's reference pathway by orthology. The organism may not use every step.
Only part of this genome's gene assignments is listed here.
Class: Metabolism > Carbohydrate metabolism

## Reactions
  Glycerone phosphate => D-Glyceraldehyde 3-phosphate. D-Glyceraldehyde 3-phosphate <=> Glycerone phosphate (R01015, EC 5.3.1.1). Catalysed by triosephosphate isomerase (TIM): FPZ22_12780.
